Organism: Microlunatus sagamiharensis. Proteins placed by automatic annotation (unreviewed entries).

Sub-pathway: D-ribose 5-phosphate from D-ribulose 5-phosphate (non-oxidative stage)
Step 1 of 1: ribose-5-phosphate isomerase (EC 5.3.1.6). Genes: rpiA (SAMN04488544_2267, A0A1H2MLD5)
  aldehydo-D-ribose 5-phosphate = D-ribulose 5-phosphate [RHEA:14657]

Sub-pathway: D-glyceraldehyde 3-phosphate and beta-D-fructose 6-phosphate from D-ribose 5-phosphate and D-xylulose 5-phosphate (non-oxidative stage)
Step 2 of 3: transaldolase (EC 2.2.1.2). Genes: tal (SAMN04488544_2352, A0A1H2MN72)
  D-sedoheptulose 7-phosphate + D-glyceraldehyde 3-phosphate = D-erythrose 4-phosphate + beta-D-fructose 6-phosphate [RHEA:17053]

Sub-pathway: D-ribulose 5-phosphate from D-glucose 6-phosphate (oxidative stage)
Step 1 of 3: glucose-6-phosphate dehydrogenase (NADP(+)) (EC 1.1.1.49); glucose-6-phosphate dehydrogenase [NAD(P)(+)] (EC 1.1.1.363). Genes: zwf (SAMN04488544_0095, A0A1H2LHG7), zwf (SAMN04488544_3069, A0A1H2N032)
  D-glucose 6-phosphate + NADP(+) = 6-phospho-D-glucono-1,5-lactone + NADPH + H(+) [RHEA:15841]
Step 2 of 3: 6-phosphogluconolactonase (EC 3.1.1.31). Genes: pgl (SAMN04488544_2353, A0A1H2MMB5)
  6-phospho-D-glucono-1,5-lactone + H2O = 6-phospho-D-gluconate + H(+) [RHEA:12556]
Step 3 of 3: phosphogluconate dehydrogenase (NADP(+)-dependent, decarboxylating) (EC 1.1.1.44). Genes: SAMN04488544_3004 (A0A1H2MZA5)
  6-phospho-D-gluconate + NADP(+) = D-ribulose 5-phosphate + CO2 + NADPH [RHEA:10116]

Pathway: pentose phosphate pathway (carbohydrate degradation) in Microlunatus sagamiharensis.
